Pseudomonas extremaustralis 2E-UNGS
===================================

Carbohydrate-active enzymes of this genome, by CAZy family (locus or protein name [GenBank protein]).
Taxonomy ID: 359110
Lineage: cellular organisms; Bacteria; Pseudomonadati; Pseudomonadota; Gammaproteobacteria; Pseudomonadales; Pseudomonadaceae; Pseudomonas
Glycoside Hydrolases (GH) in 41 proteins; GlycosylTransferases (GT) in 45 proteins; Polysaccharide Lyases (PL) in 2 proteins; Carbohydrate Esterases (CE) in 5 proteins; Auxiliary Activitys (AA) in 1 proteins; Carbohydrate-Binding Modules (CBM) in 11 proteins

GH3
  L1A22_07595 (BglX) [UUJ42153.1]
  L1A22_06755 (NagZ) [UUJ43462.1]
GH8
  L1A22_13285 (BcsZ) [UUJ43209.1]
GH13
  L1A22_01940 [UUJ41102.1]
  L1A22_01600 [UUJ41036.1]
  L1A22_01490 (TreS) [UUJ41017.1]
  L1A22_01935 (TreS) [UUJ41101.1]
GH13+CBM20
  L1A22_10245 [UUJ42649.1]
GH15
  L1A22_05050 [UUJ41689.1]
GH17
  L1A22_05815 [UUJ41822.1]
GH19
  L1A22_27125 [UUJ40306.1]
  L1A22_25875 [UUJ40072.1]
  L1A22_03325 [UUJ41362.1]
  L1A22_08515 [UUJ42327.1]
  L1A22_08590 [UUJ42339.1]
GH23
  L1A22_23355 [UUJ39616.1]
  L1A22_17120 [UUJ38463.1]
  L1A22_06820 [UUJ42010.1]
  L1A22_06285 [UUJ41911.1]
  L1A22_21195 (MltF) [UUJ39221.1]
GH23+CBM50+CBM50
  L1A22_02475 [UUJ41201.1]
GH50
  L1A22_07885 [UUJ42209.1]
GH73
  L1A22_24065 (FlgJ) [UUJ39752.1]
  L1A22_20830 (FlgJ) [UUJ39157.1]
GH77
  L1A22_01595 (MalQ) [UUJ41035.1]
GH102
  L1A22_16840 [UUJ38409.1]
GH103
  L1A22_18345 (MltB) [UUJ38691.1]
  L1A22_18380 [UUJ38697.1]
GH104
  L1A22_20960 [UUJ39176.1]
GH166+CE21
  L1A22_13610 [UUJ43267.1]
GH186
  L1A22_12965 [UUJ43505.1]
  L1A22_08420 [UUJ42309.1]
GHnc
  L1A22_19395 [UUJ38895.1]
  L1A22_28025 [UUJ40477.1]
  L1A22_22805 (MltG) [UUJ43564.1]
  L1A22_18350 [UUJ38692.1]
GT2
  L1A22_01630 [UUJ41042.1]
  L1A22_09620 (Alg8) [UUJ42534.1]
  L1A22_00965 (ArnC) [UUJ40921.1]
  L1A22_00485 [UUJ40833.1]
  L1A22_02855 [UUJ41274.1]
  L1A22_09130 [UUJ42440.1]
  L1A22_13295 (BcsA) [UUJ43211.1]
  L1A22_14160 (PgaC) [UUJ43373.1]
  L1A22_12625 [UUJ43087.1]
GT2+GH17
  L1A22_08195 [UUJ42267.1]
GT4
  L1A22_02875 [UUJ41278.1]
  L1A22_06450 (fragment) [UUJ41942.1]
  L1A22_20425 [UUJ39079.1]
  L1A22_06465 (fragment) [UUJ41944.1]
  L1A22_02840 [UUJ41271.1]
  L1A22_21685 [UUJ39314.1]
  L1A22_02865 (fragment) [UUJ41276.1]
  L1A22_12395 [UUJ43044.1]
  L1A22_12475 [UUJ43058.1]
  L1A22_13585 (PelF) [UUJ43262.1]
  L1A22_12420 [UUJ43049.1]
GT5
  L1A22_00210 (GlgA) [UUJ40780.1]
  L1A22_01585 (GlgA) [UUJ41033.1]
GT9
  L1A22_12485 (WaaF) [UUJ43060.1]
  L1A22_12480 (WaaC) [UUJ43059.1]
GT19
  L1A22_08070 (LpxB) [UUJ42243.1]
GT28
  L1A22_09795 (MurG) [UUJ42568.1]
GT30
  L1A22_12330 (WaaA) [UUJ43032.1]
GT35
  L1A22_00190 (GlgP) [UUJ40776.1]
  L1A22_19605 (GlgP) [UUJ38937.1]
  L1A22_13065 [UUJ43166.1]
GT41
  L1A22_20685 [UUJ39128.1]
GT51
  L1A22_15010 (PbpC) [UUJ38065.1]
  L1A22_16530 (MtgA) [UUJ38349.1]
  L1A22_20180 (MrcB) [UUJ39036.1]
  L1A22_12760 [UUJ43112.1]
  L1A22_11610 (PbpC) [UUJ43497.1]
GT73
  L1A22_26035 [UUJ40103.1]
GT83
  L1A22_00980 (ArnT) [UUJ40924.1]
  L1A22_26180 (ArnT) [UUJ40132.1]
GT104
  L1A22_06160 (EarP) [UUJ41888.1]
GT119
  L1A22_18340 (RodA) [UUJ43535.1]
  L1A22_09800 (FtsW) [UUJ42569.1]
GT121
  L1A22_12385 [UUJ43043.1]
GTnc
  L1A22_02005 [UUJ41114.1]
PL5
  L1A22_09650 [UUJ42539.1]
PL7
  L1A22_16905 [UUJ38422.1]
CE4
  L1A22_24520 (PuuE) [UUJ39839.1]
CE4+GH153
  L1A22_14165 (PgaB) [UUJ43374.1]
CE9
  L1A22_21230 (NagA) [UUJ39228.1]
CE11
  L1A22_09765 (LpxC) [UUJ42562.1]
AA10+CBM73
  L1A22_17130 [UUJ38465.1]
CBM5
  L1A22_26990 [UUJ40280.1]
CBM5+CBM5
  L1A22_28345 [UUJ40538.1]
CBM48+GH13
  L1A22_01930 (GlgB) [UUJ41100.1]
  L1A22_01590 (TreZ) [UUJ41034.1]
  L1A22_01610 (GlgX) [UUJ41038.1]
CBM50
  L1A22_07985 [UUJ42227.1]
  L1A22_12200 [UUJ43006.1]
  L1A22_13700 (LysM) [UUJ43285.1]